Pyridoxal 5'-phosphate salvage in Leptospira brenneri

Class: Cofactor metabolism. Proteins placed by automatic annotation (unreviewed entries).

Sub-pathway: pyridoxal 5'-phosphate from pyridoxine 5'-phosphate
Step 1 of 1: pyridoxal 5'-phosphate synthase (EC 1.4.3.5). Genes: pdxH (EHQ30_14420, A0A5F1Z580)
  pyridoxine 5'-phosphate + O2 = pyridoxal 5'-phosphate + H2O2 [RHEA:15149]
  pyridoxamine 5'-phosphate + O2 + H2O = pyridoxal 5'-phosphate + H2O2 + NH4(+) [RHEA:15817]
